MapMan bin: Coenzyme metabolism > NAD/NADP biosynthesis > Preiss-Handler salvage pathway > nicotinamidase (NIC)
Species: Solanum tuberosum
Database: MapMan bin assignment (PLAZA 5.0)
Identifier: 7.9.2.1
Parent bin: Coenzyme metabolism > NAD/NADP biosynthesis > Preiss-Handler salvage pathway

Genes assigned to this bin (3):
- LOC102588699 (nicotinamidase 1-like)
- LOC102590772 (nicotinamidase 2-like)
- LOC102602851 (nicotinamidase 1)
